Histidine metabolism in Kurthia huakuii LAM0618
Subsystem of EMBL GEMs Kurthia huakuii LAM0618, a genome-scale metabolic model of Kurthia huakuii LAM0618. It holds 6 reactions and 6 genes.
The model file names no subsystems; reactions are grouped by the subsystem or pathway that their identifiers have in BiGG, VMH, KEGG or MetaCyc, so a group may be only a fragment of its pathway.

1. Histidinol-phosphatase (HISTP), EC 3.1.3.15
   H2O + L-Histidinol phosphate => L-Histidinol + Phosphate  (cytosol)
   Genes: WP_029499468.1

2. Histidinol dehydrogenase (HISTD), EC 1.1.1.23
   H2O + L-Histidinol + 2 NAD+ => 3 H+ + L-Histidine + 2 NADH  (cytosol)
   Genes: WP_029500909.1

3. 1-(5-phosphoribosyl)-5-[(5-phosphoribosylamino)methylideneamino)imidazole-4-carboxamide isomerase (PRMICI), EC 5.3.1.16
   1-(5-Phosphoribosyl)-5-[(5-phosphoribosylamino)methylideneamino]imidazole-4-carboxamide <=> 5-[(5-phospho-1-deoxyribulos-1-ylamino)methylideneamino]-1-(5-phosphoribosyl)imidazole-4-carboxamide  (cytosol)
   Genes: WP_029500912.1

4. Phosphoribosylpyrophosphate synthetase (PRPPS), EC 2.7.6.1
   ATP + Alpha-D-Ribose 5-phosphate <=> AMP + H+ + 5-Phospho-alpha-D-ribose 1-diphosphate  (cytosol)
   Genes: WP_029501075.1

5. ATP phosphoribosyltransferase (ATPPRT), EC 2.4.2.17
   ATP + 5-Phospho-alpha-D-ribose 1-diphosphate => Diphosphate + 1-(5-Phosphoribosyl)-ATP  (cytosol)
   Genes: WP_029500908.1

6. Phosphoribosyl-ATP pyrophosphatase (PRATPP), EC 3.6.1.31
   H2O + 1-(5-Phosphoribosyl)-ATP => H+ + Diphosphate + 1-(5-Phosphoribosyl)-AMP  (cytosol)
   Genes: WP_029500914.1

Genes: WP_029500908.1, WP_029500909.1, WP_029499468.1, WP_029500914.1, WP_029500912.1, WP_029501075.1